L-serine biosynthesis in Paenibacillus polysaccharolyticus

Class: Amino-acid biosynthesis. Proteins placed by automatic annotation (unreviewed entries).

Sub-pathway: L-serine from 3-phospho-D-glycerate
Step 1 of 3: phosphoglycerate dehydrogenase (EC 1.1.1.95); 2-oxoglutarate reductase (EC 1.1.1.399). Genes: SAMN05720606_103395 (A0A1G5ES41)
  (2R)-3-phosphoglycerate + NAD(+) = 3-phosphooxypyruvate + NADH + H(+) [RHEA:12641]
  (R)-2-hydroxyglutarate + NAD(+) = 2-oxoglutarate + NADH + H(+) [RHEA:49612]
Step 2 of 3: phosphoserine transaminase (EC 2.6.1.52). Genes: serC (SAMN05720606_10832, A0A1G5I4V5)
  O-phospho-L-serine + 2-oxoglutarate = 3-phosphooxypyruvate + L-glutamate [RHEA:14329]
  4-(phosphooxy)-L-threonine + 2-oxoglutarate = (R)-3-hydroxy-2-oxo-4-phosphooxybutanoate + L-glutamate [RHEA:16573]
